MapMan bin: Coenzyme metabolism > tetrapyrrol biosynthesis > 5-aminolevulinic acid formation > glutamyl-tRNA reductase
Species: Malus domestica
Database: MapMan bin assignment (PLAZA 5.0)
Identifier: 7.12.1.2
Parent bin: Coenzyme metabolism > tetrapyrrol biosynthesis > 5-aminolevulinic acid formation

Genes assigned to this bin (4):
- MD07G1086900
- MD08G1207100
- MD10G1058000
- MD15G1391500
